Galactose metabolism in Oceanicoccus sagamiensis

Class: Carbohydrate metabolism. Proteins placed by automatic annotation (unreviewed entries).

Member: UDP-glucose 4-epimerase (EC 5.1.3.2). Genes: BST96_16245 (A0A1X9NED1)
  UDP-alpha-D-glucose = UDP-alpha-D-galactose [RHEA:22168]
